Organism: Adlercreutzia mucosicola. Proteins placed by automatic annotation (unreviewed entries).

Sub-pathway: L-valine from pyruvate
Step 1 of 4: acetolactate synthase (EC 2.2.1.6). Genes: ilvN (GKZ27_09840, A0A6N8JPL5), ilvB (GKZ27_09835, A0A6N8JRD3)
  2 pyruvate + H(+) = (2S)-2-acetolactate + CO2 [RHEA:25249]
Step 2 of 4: ketol-acid reductoisomerase (NADP(+)) (EC 1.1.1.86); ketol-acid reductoisomerase [NAD(P)(+)] (EC 1.1.1.383). Genes: ilvC (GKZ27_09845, A0A6N8JSP0)
  (2R)-2,3-dihydroxy-3-methylbutanoate + NADP(+) = (2S)-2-acetolactate + NADPH + H(+) [RHEA:22068]
  (2R,3R)-2,3-dihydroxy-3-methylpentanoate + NADP(+) = (S)-2-ethyl-2-hydroxy-3-oxobutanoate + NADPH + H(+) [RHEA:13493]
Step 3 of 4: dihydroxy-acid dehydratase (EC 4.2.1.9). Genes: ilvD (GKZ27_09830, A0A6N8JP49)
  (2R)-2,3-dihydroxy-3-methylbutanoate = 3-methyl-2-oxobutanoate + H2O [RHEA:24809]
  (2R,3R)-2,3-dihydroxy-3-methylpentanoate = (S)-3-methyl-2-oxopentanoate + H2O [RHEA:27694]

Pathway: L-valine biosynthesis (amino-acid biosynthesis) in Adlercreutzia mucosicola.
